Organism: Vibrio parahaemolyticus RIMD 2210633. Proteins placed by automatic annotation (unreviewed entries).

Sub-pathway: acetoacetate and fumarate from L-phenylalanine
Step 1 of 6: phenylalanine 4-monooxygenase (EC 1.14.16.1). Genes: VPA0576 (Q87IN0)
  (6R)-L-erythro-5,6,7,8-tetrahydrobiopterin + L-phenylalanine + O2 = (4aS,6R)-4a-hydroxy-L-erythro-5,6,7,8-tetrahydrobiopterin + L-tyrosine [RHEA:20273]

Pathway: L-phenylalanine degradation (amino-acid degradation) in Vibrio parahaemolyticus RIMD 2210633.
